Organism: Sandaracinus amylolyticus. Proteins placed by automatic annotation (unreviewed entries).

Other members. Genes: DB32_006783 (A0A0F6SH11), DB32_001166 (A0A0F6W030)

Pathway: trehalose biosynthesis (glycan biosynthesis) in Sandaracinus amylolyticus.
